One subsystem of EMBL GEMs Loktanella hongkongensis DSM 17492, a genome-scale metabolic model of Loktanella hongkongensis DSM 17492: 3 reactions and 2 genes.
The model file names no subsystems; reactions are grouped by the subsystem or pathway that their identifiers have in BiGG, VMH, KEGG or MetaCyc, so a group may be only a fragment of its pathway.

1. Acyl-CoA dehydrogenase (butanoyl-CoA), EC 1.3.99.2
   Crotonoyl-CoA + H+ + Nicotinamide adenine dinucleotide - reduced → Butanoyl-CoA + Nicotinamide adenine dinucleotide  (cytosol)
   Genes: WP_017928452.1

2. Acyl-CoA dehydrogenase (hexanoyl-CoA), EC 1.3.1.44
   H+ + Trans-Hex-2-enoyl-CoA + Nicotinamide adenine dinucleotide - reduced → Hexanoyl-CoA (n-C6:0CoA) + Nicotinamide adenine dinucleotide  (cytosol)
   Genes: WP_017928452.1

3. Fatty acid  CoA ligase  tetradecanoate
   ATP + Coenzyme A + Tetradecanoate (n-C14:0) → AMP + Diphosphate + Tetradecanoyl-CoA (n-C14:0CoA)  (cytosol)
   Genes: WP_017929716.1

Genes: WP_017928452.1, WP_017929716.1

Subsystem: Fatty Acid Degradation